Tricarboxylic acid cycle in Promineifilum breve (SeqCode)

Class: Carbohydrate metabolism. Proteins placed by automatic annotation (unreviewed entries).

Sub-pathway: isocitrate from oxaloacetate
Step 1 of 2: citrate synthase (unknown stereospecificity) (EC 2.3.3.16); citrate (Si)-synthase (EC 2.3.3.1). Genes: citZ (CFX0092_A0247, A0A160T0A7)
  oxaloacetate + acetyl-CoA + H2O = citrate + CoA + H(+) [RHEA:16845]
Step 2 of 2: aconitate hydratase (EC 4.2.1.3); 2-methylisocitrate dehydratase (EC 4.2.1.99). Genes: acnA (CFX0092_A0816, A0A160SZU9)
  citrate = D-threo-isocitrate [RHEA:10336]
  (2S,3R)-3-hydroxybutane-1,2,3-tricarboxylate = 2-methyl-cis-aconitate + H2O [RHEA:17941]

Sub-pathway: succinate from succinyl-CoA (ligase route)
Step 1 of 1: succinate--CoA ligase (ADP-forming) (EC 6.2.1.5); succinate--CoA ligase (GDP-forming) (EC 6.2.1.4). Genes: sucC (CFX0092_A0668, A0A160SYW8), sucD (CFX0092_A0667, A0A160T1Y0)
  succinate + ATP + CoA = succinyl-CoA + ADP + phosphate [RHEA:17661]
  GTP + succinate + CoA = succinyl-CoA + GDP + phosphate [RHEA:22120]

Sub-pathway: fumarate from succinate (eukaryal route)
Step 1 of 1: succinate dehydrogenase (EC 1.3.5.1). Genes: sdhA (CFX0092_A0565, A0A160SZF1)
  a quinone + succinate = fumarate + a quinol [RHEA:40523]
